DNA replication in Campylobacter massiliensis

Class: Genetic information processing. Proteins placed by automatic annotation (unreviewed entries).

Member: ribonucleoside-diphosphate reductase (EC 1.17.4.1). Genes: H7R39_05160 (A0A842J5A2), H7R39_05335 (A0A842J993)
  a 2'-deoxyribonucleoside 5'-diphosphate + [thioredoxin]-disulfide + H2O = a ribonucleoside 5'-diphosphate + [thioredoxin]-dithiol [RHEA:23252]
